Organism: Hwanghaeella grinnelliae. Proteins placed by automatic annotation (unreviewed entries).

Sub-pathway: CO(2) and NH(3) from urea (urease route)
Step 1 of 1: urease (EC 3.5.1.5). Genes: ureC (EOI86_06540, A0A3S2VRQ4), ureA (EOI86_06530, A0A3S2W751), ureB (EOI86_06535, A0A3S2Y5B7)
  urea + 2 H2O + H(+) = hydrogencarbonate + 2 NH4(+) [RHEA:20557]

Pathway: urea degradation (nitrogen metabolism) in Hwanghaeella grinnelliae.
